Nucleotide Salvage Pathway in Roseovarius nanhaiticus DSM 29590
Subsystem of EMBL GEMs Roseovarius nanhaiticus DSM 29590, a genome-scale metabolic model of Roseovarius nanhaiticus DSM 29590. It holds 82 reactions and 37 genes.
The model file names no subsystems; reactions are grouped by the subsystem or pathway that their identifiers have in BiGG, VMH, KEGG or MetaCyc, so a group may be only a fragment of its pathway.

1. 2',3'-cyclic-nucleotide phosphodiesterase (UMP) (periplasm) (23PDE2pp), EC 3.1.4.16
   2',3'-Cyclic UMP + H2O -> 3'-UMP + H+  (periplasm)
   Genes: WP_076534255.1

2. 3'-nucleotidase (UMP) (periplasm) (3NTD2pp), EC 3.1.3.6
   3'-UMP + H2O -> Phosphate + Uridine  (periplasm)
   Genes: WP_076534255.1

3. 2',3'-cyclic-nucleotide phosphodiesterase (CMP) (periplasm) (23PDE4pp), EC 3.1.4.16
   2',3'-Cyclic CMP + H2O -> 3'-cmp + H+  (periplasm)
   Genes: WP_076534255.1

4. 3'-nucleotidase (CMP) (periplasm) (3NTD4pp), EC 3.1.3.6
   3'-cmp + H2O -> Cytidine + Phosphate  (periplasm)
   Genes: WP_076534255.1

5. 2',3'-cyclic-nucleotide phosphodiesterase (AMP) (periplasm) (23PDE7pp), EC 3.1.4.16
   2',3'-Cyclic AMP + H2O -> 3'-AMP + H+  (periplasm)
   Genes: WP_076534255.1

6. 3'-nucleotidase (AMP) (periplasm) (3NTD7pp), EC 3.1.3.6
   3'-AMP + H2O -> Adenosine + Phosphate  (periplasm)
   Genes: WP_076534255.1

7. 2',3'-cyclic-nucleotide phosphodiesterase (GMP) (periplasm) (23PDE9pp), EC 3.1.4.16
   2',3'-Cyclic GMP + H2O -> 3'-GMP + H+  (periplasm)
   Genes: WP_076534255.1

8. 3'-nucleotidase (GMP) (periplasm) (3NTD9pp), EC 3.1.3.6
   3'-GMP + H2O -> Guanosine + Phosphate  (periplasm)
   Genes: WP_076534255.1

9. Adenylate kinase (ADK1), EC 2.7.4.3
   AMP + ATP <-> 2 ADP  (cytosol)
   Genes: WP_076532326.1

10. Adentylate kinase (GTP) (ADK3), EC 2.7.4.4
   AMP + GTP <-> ADP + GDP  (cytosol)
   Genes: WP_076532326.1

11. Adenylate cyclase (ADNCYC), EC 4.6.1.1
   ATP -> CAMP + Diphosphate  (cytosol)

12. 3',5'-cyclic-nucleotide phosphodiesterase (PDE1), EC 3.1.4.53
   CAMP + H2O -> AMP + H+  (cytosol)
   Genes: WP_076532668.1 or WP_076533878.1

13. AMP nucleosidase (AMPN), EC 3.2.2.4
   AMP + H2O -> Adenine + Alpha-D-Ribose 5-phosphate  (cytosol)
   Genes: WP_076530241.1

14. Adenine deaminase (ADD), EC 3.5.4.2
   Adenine + H+ + H2O -> Hypoxanthine + Ammonium  (cytosol)
   Genes: WP_076533719.1

15. Hypoxanthine dehydrogenase (HXAND), EC 1.17.1.4
   H2O + Hypoxanthine + Nicotinamide adenine dinucleotide -> H+ + Nicotinamide adenine dinucleotide - reduced + Xanthine  (cytosol)
   Genes: WP_076530448.1 or WP_076533640.1

16. Xanthine phosphoribosyltransferase (XPPT), EC 2.4.2.8
   5-Phospho-alpha-D-ribose 1-diphosphate + Xanthine -> Diphosphate + Xanthosine 5'-phosphate  (cytosol)
   Genes: WP_076532751.1

17. 5'-nucleotidase (XMP) (NTD10), EC 3.1.3.5
   H2O + Xanthosine 5'-phosphate -> Phosphate + Xanthosine  (cytosol)
   Genes: WP_076534255.1

18. Hypoxanthine phosphoribosyltransferase (Hypoxanthine) (HXPRT), EC 2.4.2.8
   Hypoxanthine + 5-Phospho-alpha-D-ribose 1-diphosphate -> IMP + Diphosphate  (cytosol)
   Genes: WP_076532751.1

19. Adenine phosphoribosyltransferase (ADPT), EC 2.4.2.8
   Adenine + 5-Phospho-alpha-D-ribose 1-diphosphate -> AMP + Diphosphate  (cytosol)
   Genes: WP_076531826.1

20. Purine-nucleoside phosphorylase (Adenosine) (PUNP1), EC 2.4.2.1
   Adenosine + Phosphate <-> Adenine + Alpha-D-Ribose 1-phosphate  (cytosol)

21. Purine-nucleoside phosphorylase (Deoxyadenosine) (PUNP2), EC 2.4.2.1
   Deoxyadenosine + Phosphate <-> 2-Deoxy-D-ribose 1-phosphate + Adenine  (cytosol)

22. Purine-nucleoside phosphorylase (Deoxyguanosine) (PUNP4), EC 2.4.2.4
   Deoxyguanosine + Phosphate <-> 2-Deoxy-D-ribose 1-phosphate + Guanine  (cytosol)

23. Guanine deaminase (GUAD), EC 3.5.4.3
   Guanine + H+ + H2O -> Ammonium + Xanthine  (cytosol)
   Genes: WP_076535347.1 or WP_076535588.1

24. Guanine phosphoribosyltransferase (GUAPRT), EC 2.4.2.8
   Guanine + 5-Phospho-alpha-D-ribose 1-diphosphate -> GMP + Diphosphate  (cytosol)
   Genes: WP_076532751.1

25. Guanylate kinase (GMP:ATP) (GK1), EC 2.7.4.8
   ATP + GMP <-> ADP + GDP  (cytosol)
   Genes: WP_076533128.1

26. 5'-nucleotidase (GMP) (NTD9), EC 3.1.3.5
   GMP + H2O -> Guanosine + Phosphate  (cytosol)
   Genes: WP_076534255.1

27. Guanosine kinase (GSNK), EC 2.7.1.73
   ATP + Guanosine -> ADP + GMP + H+  (cytosol)

28. ATP amine hydrolysis (spontaneous) (ATPHs), EC 3.5.4.18
   ATP + H+ + H2O -> ITP + Ammonium  (cytosol)
   Genes: none (spontaneous)

29. Adentylate kinase (ITP) (ADK4)
   AMP + ITP <-> ADP + IDP  (cytosol)
   Genes: WP_076532326.1

30. Nucleoside triphosphate pyrophosphorylase (itp) (NTPP9), EC 3.6.1.8
   H2O + ITP -> H+ + IMP + Diphosphate  (cytosol)
   Genes: WP_076530252.1

31. Cytosine deaminase (CSND), EC 3.5.4.1
   Cytosine + H+ + H2O -> Ammonium + Uracil  (cytosol)
   Genes: WP_076532631.1 or WP_076532836.1

32. Uracil phosphoribosyltransferase (UPPRT), EC 2.4.2.9
   5-Phospho-alpha-D-ribose 1-diphosphate + Uracil -> Diphosphate + UMP  (cytosol)
   Genes: WP_076534786.1

33. 5'-nucleotidase (UMP) (NTD2), EC 3.1.3.5
   H2O + UMP -> Phosphate + Uridine  (cytosol)
   Genes: WP_076534255.1

34. Uridine kinase (GTP:Uridine) (URIK2), EC 2.7.1.48
   GTP + Uridine -> GDP + H+ + UMP  (cytosol)

35. UMP kinase (UMPK), EC 2.7.4.4
   ATP + UMP <-> ADP + UDP  (cytosol)
   Genes: WP_076534040.1 or WP_083687137.1

36. Cytidylate kinase (CMP) (CYTK1), EC 2.7.4.25
   ATP + CMP <-> ADP + CDP  (cytosol)
   Genes: WP_076534040.1

37. Nucleoside-diphosphate kinase (ATP:CDP) (NDPK3), EC 2.7.4.6
   ATP + CDP <-> ADP + CTP  (cytosol)
   Genes: WP_076532326.1 or WP_076533598.1

38. Nucleoside triphosphate pyrophosphorylase (ctp) (NTPP4), EC 3.6.1.8
   CTP + H2O -> CMP + H+ + Diphosphate  (cytosol)
   Genes: WP_076530339.1 or WP_076532703.1

39. Ribonucleoside-diphosphate reductase (CDP) (RNDR3), EC 1.17.4.1
   CDP + Reduced thioredoxin -> DCDP + H2O + Oxidized thioredoxin  (cytosol)
   Genes: WP_076530283.1 or WP_076532760.1 or WP_076533699.1 or WP_076535327.1

40. Cytidylate kinase (dCMP) (CYTK2), EC 2.7.4.25
   ATP + DCMP <-> ADP + DCDP  (cytosol)
   Genes: WP_076534040.1

41. Nucleoside-diphosphate kinase (ATP:dCDP) (NDPK7), EC 2.7.4.6
   ATP + DCDP <-> ADP + DCTP  (cytosol)
   Genes: WP_076532326.1 or WP_076533598.1

42. Nucleoside triphosphate pyrophosphorylase (dctp) (NTPP3), EC 3.6.1.65
   DCTP + H2O -> DCMP + H+ + Diphosphate  (cytosol)
   Genes: WP_076530339.1 or WP_076532703.1

43. 5'-nucleotidase (dCMP) (NTD3), EC 3.1.3.89
   DCMP + H2O -> Deoxycytidine + Phosphate  (cytosol)
   Genes: WP_076534255.1

44. Diguanylate cyclase (DGUNC)
   2 GTP -> 2 Diphosphate + Cyclic diguanosine monophosphate  (cytosol)
   Genes: WP_076530986.1 or WP_076531508.1 or WP_076531723.1 or WP_076533406.1 or WP_083686941.1

45. GTP amine hydrolysis (spontaneous) (GTPHs)
   GTP + H+ + H2O -> Ammonium + XTP  (cytosol)
   Genes: none (spontaneous)

46. Nucleoside triphosphate pyrophosphorylase (xtp) (NTPP11), EC 3.6.1.66
   H2O + XTP -> H+ + Diphosphate + Xanthosine 5'-phosphate  (cytosol)
   Genes: WP_076530252.1

47. Linear diguanylate phosphodiesterase (LDGUNPD)
   H2O + 5-Phosphoguanylyl(3->5)guanosine -> 2 GMP + H+  (cytosol)

48. Nucleoside-diphosphate kinase (ATP:GDP) (NDPK1), EC 2.7.4.6
   ATP + GDP <-> ADP + GTP  (cytosol)
   Genes: WP_076532326.1 or WP_076533598.1

49. Nucleoside-diphosphate kinase (ATP:UDP) (NDPK2), EC 2.7.4.6
   ATP + UDP <-> ADP + UTP  (cytosol)
   Genes: WP_076532326.1 or WP_076533598.1

50. Nucleoside triphosphate pyrophosphorylase (utp) (NTPP8), EC 3.6.1.8
   H2O + UTP -> H+ + Diphosphate + UMP  (cytosol)
   Genes: WP_076532703.1

51. Ribonucleoside-triphosphate reductase (UTP) (flavodoxin) (RNTR4c)
   UTP + Flavodoxin (reduced) - obsolete -> DUTP + H2O + Flavodoxin (oxidized) - obsolete  (cytosol)

52. DUTP diphosphatase (DUTPDP), EC 3.6.1.23
   DUTP + H2O -> DUMP + H+ + Diphosphate  (cytosol)
   Genes: WP_076533956.1

53. 5'-nucleotidase (dUMP) (NTD1), EC 3.1.3.89
   DUMP + H2O -> Deoxyuridine + Phosphate  (cytosol)
   Genes: WP_076534255.1

54. Deoxyuridine kinase (ATP:Deoxyuridine) (DURIK1), EC 2.7.1.21
   ATP + Deoxyuridine -> ADP + DUMP + H+  (cytosol)

55. Thymidylate synthase (TMDS), EC 2.1.1.45
   DUMP + 5,10-Methylenetetrahydrofolate -> 7,8-Dihydrofolate + DTMP  (cytosol)
   Genes: WP_076530692.1

56. DTMP kinase (DTMPK), EC 2.7.4.9
   ATP + DTMP <-> ADP + DTDP  (cytosol)
   Genes: WP_076532562.1

57. Nucleoside-diphosphate kinase (ATP:dTDP) (NDPK4), EC 2.7.4.6
   ATP + DTDP <-> ADP + DTTP  (cytosol)
   Genes: WP_076532326.1 or WP_076533598.1

58. Nucleoside triphosphate pyrophosphorylase (dttp) (NTPP7), EC 3.6.1.19
   DTTP + H2O -> DTMP + H+ + Diphosphate  (cytosol)
   Genes: WP_076532703.1

59. 5'-nucleotidase (dTMP) (NTD5), EC 3.1.3.89
   DTMP + H2O -> Phosphate + Thymidine  (cytosol)
   Genes: WP_076534255.1

60. Thymidine kinase (ATP:thymidine) (TMDK1), EC 2.7.1.21
   ATP + Thymidine -> ADP + DTMP + H+  (cytosol)

61. Uridylate kinase (dUMP) (URIDK2r), EC 2.7.4.9
   ATP + DUMP <-> ADP + DUDP  (cytosol)
   Genes: WP_083687137.1

62. Nucleoside-diphosphate kinase (ATP:dUDP) (NDPK6), EC 2.7.4.6
   ATP + DUDP <-> ADP + DUTP  (cytosol)
   Genes: WP_076532326.1 or WP_076533598.1

63. Nicotinate-nucleotide adenylyltransferase (NNATr), EC 2.7.7.18
   ATP + H+ + Nicotinate D-ribonucleotide <-> Deamino-NAD+ + Diphosphate  (cytosol)
   Genes: WP_076531725.1

64. 5'-nucleotidase (CMP) (NTD4), EC 3.1.3.91
   CMP + H2O -> Cytidine + Phosphate  (cytosol)
   Genes: WP_076534255.1

65. Cytidine deaminase (CYTD), EC 3.5.4.5
   Cytidine + H+ + H2O -> Ammonium + Uridine  (cytosol)

66. 5'-nucleotidase (AMP) (NTD7), EC 3.1.3.5
   AMP + H2O -> Adenosine + Phosphate  (cytosol)
   Genes: WP_076534255.1

67. Adenosine kinase (ADNK1), EC 2.7.1.74
   Adenosine + ATP -> ADP + AMP + H+  (cytosol)
   Genes: WP_076532326.1

68. Nucleoside triphosphate pyrophosphorylase (gtp) (NTPP2), EC 3.6.1.8
   GTP + H2O -> GMP + H+ + Diphosphate  (cytosol)
   Genes: WP_076532703.1

69. Nucleoside triphosphate pyrophosphorylase (atp) (NTPP6), EC 3.6.1.8
   ATP + H2O -> AMP + H+ + Diphosphate  (cytosol)
   Genes: WP_076532703.1

70. Ribonucleoside-diphosphate reductase (ADP) (RNDR1), EC 1.17.4.1
   ADP + Reduced thioredoxin -> DADP + H2O + Oxidized thioredoxin  (cytosol)
   Genes: WP_076530283.1 or WP_076532760.1 or WP_076533699.1 or WP_076535327.1

71. Deoxyadenylate kinase (DADK), EC 2.7.4.3
   ATP + DAMP <-> ADP + DADP  (cytosol)
   Genes: WP_076530305.1 or WP_076532326.1

72. Nucleoside-diphosphate kinase (ATP:dADP) (NDPK8), EC 2.7.4.6
   ATP + DADP <-> ADP + DATP  (cytosol)
   Genes: WP_076532326.1 or WP_076533598.1

73. Nucleoside triphosphate pyrophosphorylase (datp) (NTPP5), EC 3.6.1.19
   DATP + H2O -> DAMP + H+ + Diphosphate  (cytosol)
   Genes: WP_076532703.1

74. 5'-nucleotidase (dAMP) (NTD6), EC 3.1.3.89
   DAMP + H2O -> Deoxyadenosine + Phosphate  (cytosol)
   Genes: WP_076534255.1

75. Ribonucleoside-diphosphate reductase (GDP) (RNDR2), EC 1.17.4.1
   GDP + Reduced thioredoxin -> DGDP + H2O + Oxidized thioredoxin  (cytosol)
   Genes: WP_076530283.1 or WP_076532760.1 or WP_076533699.1 or WP_076535327.1

76. Deoxyguanylate kinase (dGMP:ATP) (DGK1), EC 2.7.4.8
   ATP + DGMP <-> ADP + DGDP  (cytosol)
   Genes: WP_076533128.1

77. Nucleoside-diphosphate kinase (ATP:dGDP) (NDPK5), EC 2.7.4.6
   ATP + DGDP <-> ADP + DGTP  (cytosol)
   Genes: WP_076532326.1 or WP_076533598.1

78. Nucleoside triphosphate pyrophosphorylase (dgtp) (NTPP1), EC 3.6.1.19
   DGTP + H2O -> DGMP + H+ + Diphosphate  (cytosol)
   Genes: WP_076532703.1

79. 5'-nucleotidase (dGMP) (NTD8), EC 3.1.3.89
   DGMP + H2O -> Deoxyguanosine + Phosphate  (cytosol)
   Genes: WP_076534255.1

80. Nucleoside triphosphate tripolyhydrolase (NTPTP1), EC 3.1.5.1
   DGTP + H2O -> Deoxyguanosine + Inorganic triphosphate  (cytosol)
   Genes: WP_083687031.1

81. Ribonucleoside-diphosphate reductase (UDP) (RNDR4), EC 1.17.4.1
   Reduced thioredoxin + UDP -> DUDP + H2O + Oxidized thioredoxin  (cytosol)
   Genes: WP_076530283.1 or WP_076532760.1 or WP_076533699.1 or WP_076535327.1

82. Ribonucleoside-diphosphate reductase (UDP) (glutaredoxin) (RNDR4b)
   Glutaredoxin (reduced) + UDP -> DUDP + Glutaredoxin (oxidized) + H2O  (cytosol)